Organism: Lotus japonicus
Source: MapMan bin assignment (MapMan store resource 543)

Component MPC1 (1):
lotjagi5g1v0347200

Component MPC2 (1):
lotjagi6g1v0287800

MapMan bin: Lipid metabolism > fatty acid metabolism > citrate shuttle > MPC pyruvate carrier complex
Identifier: 5.1.1.5
Parent bin: Lipid metabolism > fatty acid metabolism > citrate shuttle
Child terms with annotated genes: Lipid metabolism > fatty acid metabolism > citrate shuttle > MPC pyruvate carrier complex > component MPC1 (1); Lipid metabolism > fatty acid metabolism > citrate shuttle > MPC pyruvate carrier complex > component MPC2 (1)
